Histidine metabolism - Pseudomonas yamanorum
KEGG pathway pym00340
Organism: Pseudomonas yamanorum (Prokaryotes > Bacteria > other Gammaproteobacteria > Pseudomonas)
The steps and any description are KEGG's general ones. This genome's genes are matched to them by orthology.
Class: Metabolism > Amino acid metabolism

Histidine biosynthesis, PRPP => histidine (module M00026, complete in this genome):
1) 5-Phospho-alpha-D-ribose 1-diphosphate <=> 1-(5-Phospho-D-ribosyl)-ATP. 1-(5-Phospho-D-ribosyl)-ATP + Diphosphate <=> ATP + 5-Phospho-alpha-D-ribose 1-diphosphate (R01071, EC 2.4.2.17). Catalysed by ATP phosphoribosyltransferase: AK972_0742; ATP phosphoribosyltransferase regulatory subunit: AK972_5396.
2) 1-(5-Phospho-D-ribosyl)-ATP => Phosphoribosyl-AMP. 1-(5-Phospho-D-ribosyl)-ATP + H2O <=> Phosphoribosyl-AMP + Diphosphate (R04035, EC 3.6.1.31). Catalysed by phosphoribosyl-ATP pyrophosphohydrolase: AK972_5532.
3) Phosphoribosyl-AMP => 5-(5-Phospho-D-ribosylaminoformimino)-1-(5-phosphoribosyl)-imidazole-4-carboxamide. Phosphoribosyl-AMP + H2O <=> 5-(5-Phospho-D-ribosylaminoformimino)-1-(5-phosphoribosyl)-imidazole-4-carboxamide (R04037, EC 3.5.4.19). Catalysed by phosphoribosyl-AMP cyclohydrolase: AK972_5531, AK972_5981.
4) 5-(5-Phospho-D-ribosylaminoformimino)-1-(5-phosphoribosyl)-imidazole-4-carboxamide <=> N-(5'-Phospho-D-1'-ribulosylformimino)-5-amino-1-(5''-phospho-D-ribosyl)-4-imidazolecarboxamide (R04640, EC 5.3.1.16). Catalysed by phosphoribosylformimino-5-aminoimidazole carboxamide ribotide isomerase: AK972_5590.
5) N-(5'-Phospho-D-1'-ribulosylformimino)-5-amino-1-(5''-phospho-D-ribosyl)-4-imidazolecarboxamide => D-erythro-1-(Imidazol-4-yl)glycerol 3-phosphate. N-(5'-Phospho-D-1'-ribulosylformimino)-5-amino-1-(5''-phospho-D-ribosyl)-4-imidazolecarboxamide + L-Glutamine <=> D-erythro-1-(Imidazol-4-yl)glycerol 3-phosphate + 1-(5'-Phosphoribosyl)-5-amino-4-imidazolecarboxamide + L-Glutamate (R04558, EC 4.3.2.10). Catalysed by imidazole glycerol-phosphate synthase subunit HisF: AK972_5589; imidazole glycerol-phosphate synthase subunit HisH: AK972_5592.
6) D-erythro-1-(Imidazol-4-yl)glycerol 3-phosphate => 3-(Imidazol-4-yl)-2-oxopropyl phosphate. D-erythro-1-(Imidazol-4-yl)glycerol 3-phosphate <=> 3-(Imidazol-4-yl)-2-oxopropyl phosphate + H2O (R03457, EC 4.2.1.19). Catalysed by imidazoleglycerol-phosphate dehydratase: AK972_5593.
7) 3-(Imidazol-4-yl)-2-oxopropyl phosphate <=> L-Histidinol phosphate. L-Histidinol phosphate + 2-Oxoglutarate <=> 3-(Imidazol-4-yl)-2-oxopropyl phosphate + L-Glutamate (R03243, EC 2.6.1.9). Catalysed by histidinol-phosphate aminotransferase: AK972_0744, AK972_4168.
8) L-Histidinol phosphate => L-Histidinol. L-Histidinol phosphate + H2O <=> L-Histidinol + Orthophosphate (R03013, EC 3.1.3.15). Catalysed by histidinol-phosphatase: AK972_0110, AK972_1670.
9) L-Histidinol => L-Histidinal. L-Histidinol + NAD+ <=> L-Histidinal + NADH + H+ (R03012, EC 1.1.1.23). Catalysed by histidinol dehydrogenase: AK972_0743.
10) L-Histidinal => L-Histidine. L-Histidinal + H2O + NAD+ <=> L-Histidine + NADH + H+ (R01163, EC 1.1.1.23). Catalysed by histidinol dehydrogenase: AK972_0743.

Histidine degradation, histidine => N-formiminoglutamate => glutamate (module M00045, complete in this genome):
1) L-Histidine => Urocanate. L-Histidine <=> Urocanate + Ammonia (R01168, EC 4.3.1.3). Catalysed by histidine ammonia-lyase: AK972_1218, AK972_5486, AK972_5552, AK972_5553.
2) Urocanate => 4-Imidazolone-5-propanoate. 4-Imidazolone-5-propanoate <=> Urocanate + H2O (R02914, EC 4.2.1.49). Catalysed by urocanate hydratase: AK972_5558.
3) 4-Imidazolone-5-propanoate => N-Formimino-L-glutamate. 4-Imidazolone-5-propanoate + H2O <=> N-Formimino-L-glutamate (R02288, EC 3.5.2.7). Catalysed by imidazolonepropionase: AK972_5550.
4) N-Formimino-L-glutamate => N-Formyl-L-glutamate. N-Formimino-L-glutamate + H2O <=> N-Formyl-L-glutamate + Ammonia (R02286, EC 3.5.3.13). Catalysed by formimidoylglutamate deiminase: AK972_5562.
5) N-Formyl-L-glutamate => L-Glutamate. N-Formyl-L-glutamate + H2O <=> Formate + L-Glutamate (R00525, EC 3.5.1.68). Catalysed by N-formylglutamate deformylase: AK972_5549.

Further reactions:
  L-Glutamate + L-Cysteine => gamma-L-Glutamyl-L-cysteine. ATP + L-Glutamate + L-Cysteine <=> ADP + Orthophosphate + gamma-L-Glutamyl-L-cysteine (R00894, EC 6.3.2.2). Catalysed by glutamate---cysteine ligase: AK972_5692.
  Imidazole-4-acetaldehyde => Imidazole-4-acetate. Imidazole-4-acetaldehyde + NAD+ + H2O <=> Imidazole-4-acetate + NADH + H+ (R04065, EC 1.2.1.3). Catalysed by aldehyde dehydrogenase (NAD+): AK972_1743, AK972_1748.
  N-Methylhistamine => Methylimidazole acetaldehyde. N-Methylhistamine + H2O + Oxygen <=> Methylimidazole acetaldehyde + Ammonia + Hydrogen peroxide (R04674, EC 1.4.3.4). Catalysed by monoamine oxidase: AK972_3389.

Compounds on the reference map, across all species:
L-Glutamate; 2-Oxoglutarate; L-Aspartate; L-Cysteine; 5-Phospho-alpha-D-ribose 1-diphosphate; L-Histidine; Carnosine; Histamine; N-Formimino-L-glutamate; gamma-L-Glutamyl-L-cysteine; Urocanate; L-Histidinol; N-Formyl-L-aspartate; N-Formyl-L-glutamate; L-Histidinol phosphate; N(pi)-Methyl-L-histidine; beta-Alanyl-N(pi)-methyl-L-histidine; 3-(Imidazol-4-yl)-2-oxopropyl phosphate; L-Histidinal; 1-(5-Phospho-D-ribosyl)-ATP; Phosphoribosyl-AMP; Imidazole-4-acetate; Imidazol-5-yl-pyruvate; N-Formimino-L-aspartate; 4-Imidazolone-5-propanoate; 1-(5-Phosphoribosyl)imidazole-4-acetate; D-erythro-1-(Imidazol-4-yl)glycerol 3-phosphate; 1-(5'-Phosphoribosyl)-5-amino-4-imidazolecarboxamide; 5-(5-Phospho-D-ribosylaminoformimino)-1-(5-phosphoribosyl)-imidazole-4-carboxamide; N-(5'-Phospho-D-1'-ribulosylformimino)-5-amino-1-(5''-phospho-D-ribosyl)-4-imidazolecarboxamide; N-Methylhistamine; Imidazole-4-acetaldehyde; (1-Ribosylimidazole)-4-acetate; 4-Imidazolone-5-acetate; 4-(beta-Acetylaminoethyl)imidazole; Hydantoin-5-propionate; Imidazole lactate; Ergothioneine; Thiourocanic acid; 4-Oxoglutaramate; Hercynine; Methylimidazole acetaldehyde; Methylimidazoleacetic acid; N-Carbamyl-L-glutamate; Isoglutamine; Formylisoglutamine; Dihydrourocanate; S-(Hercyn-2-yl)-L-cysteine S-oxide; gamma-L-Glutamyl-S-(hercyn-2-yl)-L-cysteine S-oxide

Modules complete in this genome:
  Histidine biosynthesis, PRPP => histidine (M00026)
  Histidine degradation, histidine => N-formiminoglutamate => glutamate (M00045)

Related pathways:
  Pentose phosphate pathway; Purine metabolism; Alanine, aspartate and glutamate metabolism
